Organism: Escherichia coli O83:H1 str. NRG 857C. Proteins placed by automatic annotation (unreviewed entries).

Sub-pathway: 5-phospho-alpha-D-ribose 1-diphosphate from D-ribose 5-phosphate (route I)
Step 1 of 1: ribose-phosphate diphosphokinase (EC 2.7.6.1). Genes: prs (NRG857_06180, A0A0H3EGM4)
  D-ribose 5-phosphate + ATP = 5-phospho-alpha-D-ribose 1-diphosphate + AMP + H(+) [RHEA:15609]

Sub-pathway: 5-phospho-alpha-D-ribose 1-diphosphate from D-ribose 5-phosphate (route II)
Step 3 of 3: ribose 1,5-bisphosphate phosphokinase (EC 2.7.4.23). Genes: phnN (NRG857_20540, A0A0H3EQ06)
  alpha-D-ribose 1,5-bisphosphate + ATP = 5-phospho-alpha-D-ribose 1-diphosphate + ADP [RHEA:20109]

Not placed at a step:
Member: phosphopentomutase (EC 5.4.2.7). Genes: deoB (NRG857_22165, A0A0H3ER60)
  2-deoxy-alpha-D-ribose 1-phosphate = 2-deoxy-D-ribose 5-phosphate [RHEA:27658]
  alpha-D-ribose 1-phosphate = D-ribose 5-phosphate [RHEA:18793]

Pathway: 5-phospho-alpha-D-ribose 1-diphosphate biosynthesis (metabolic intermediate biosynthesis) in Escherichia coli O83:H1 str. NRG 857C.
